Organism: Brassica oleracea
Source: MapMan bin assignment (PLAZA 5.0)

Genes assigned to this bin (2):
- BolC7t43592H
- BolC5t31597H

MapMan bin: RNA processing > organelle machinery > pre-mRNA splicing > mitochondrial RNA splicing > group-II intron splicing > type-I splicing factor (nMAT1/2)
Identifier: 16.11.4.2.1.2
Parent bin: RNA processing > organelle machinery > pre-mRNA splicing > mitochondrial RNA splicing > group-II intron splicing
